3-phenylpropanoate degradation in Pseudomonas japonica

Class: Aromatic compound metabolism. Proteins placed by automatic annotation (unreviewed entries).

Member: 2-oxopent-4-enoate hydratase (EC 4.2.1.80). Genes: mhpD (SAMN05444352_1482, A0A239LZH8)
  (S)-4-hydroxy-2-oxopentanoate = (2Z)-2-hydroxypenta-2,4-dienoate + H2O [RHEA:22580]
Member: 3-carboxyethylcatechol 2,3-dioxygenase (EC 1.13.11.16). Genes: mhpB (SAMN05444352_1484, A0A239LZ72)
  (2E)-3-(2,3-dihydroxyphenyl)prop-2-enoate + O2 = (2Z,4E,7E)-2-hydroxy-6-oxonona-2,4,7-trienedioate + H(+) [RHEA:25054]
  3-(2,3-dihydroxyphenyl)propanoate + O2 = (2Z,4E)-2-hydroxy-6-oxonona-2,4-dienedioate + H(+) [RHEA:23840]
Member: 3-(3-hydroxy-phenyl)propanoic acid hydroxylase (EC 1.14.13.127). Genes: mhpA (SAMN05444352_1485, A0A239LXX0)
  (2E)-3-(3-hydroxyphenyl)prop-2-enoate + NADH + O2 + H(+) = (2E)-3-(2,3-dihydroxyphenyl)prop-2-enoate + NAD(+) + H2O [RHEA:27846]
  3-(3-hydroxyphenyl)propanoate + NADH + O2 + H(+) = 3-(2,3-dihydroxyphenyl)propanoate + NAD(+) + H2O [RHEA:24785]
Member: 2-hydroxy-6-oxonona-2,4-dienedioate hydrolase (EC 3.7.1.14). Genes: mhpC (SAMN05444352_1483, A0A239LWP0)
  (2Z,4E)-2-hydroxy-6-oxonona-2,4-dienedioate + H2O = (2Z)-2-hydroxypenta-2,4-dienoate + succinate + H(+) [RHEA:34187]
  (2Z,4E,7E)-2-hydroxy-6-oxonona-2,4,7-trienedioate + H2O = (2Z)-2-hydroxypenta-2,4-dienoate + fumarate + H(+) [RHEA:34191]
